# Cell cycle organisation > mitosis and meiosis > sister chromatid separation > cohesin loading > SCC2-SCC4 adherin complex

Organism: Eragrostis curvula
Source: MapMan bin assignment (PLAZA 5.0)

Cell cycle organisation > mitosis and meiosis > sister chromatid separation > cohesin loading > SCC2-SCC4 adherin complex > adherin (SCC2) (2):
EJB05_13731, EJB05_52614

Cell cycle organisation > mitosis and meiosis > sister chromatid separation > cohesin loading > SCC2-SCC4 adherin complex > adherin (SCC4) (2):
EJB05_37177, EJB05_37155

Identifier: 13.3.4.2.1
Parent bin: Cell cycle organisation > mitosis and meiosis > sister chromatid separation > cohesin loading
Child terms with annotated genes: Cell cycle organisation > mitosis and meiosis > sister chromatid separation > cohesin loading > SCC2-SCC4 adherin complex > adherin (SCC2) (2); Cell cycle organisation > mitosis and meiosis > sister chromatid separation > cohesin loading > SCC2-SCC4 adherin complex > adherin (SCC4) (2)
